Organism: Drosophila grimshawi. Proteins placed by automatic annotation (unreviewed entries).

Other members. Genes: Dgri\GH16457 (Dgri_GH16457, B4J0F0)

Pathway: prostaglandin biosynthesis (lipid metabolism) in Drosophila grimshawi.
